293424.6 (emmamglass/bacterialvaginosis_interactions): Drug metabolism - other enzymes
Organism: uncultured Gardnerella sp.
7 reactions and 7 genes.
The model file names no subsystems; reactions are grouped by the subsystem or pathway that their identifiers have in BiGG, VMH, KEGG or MetaCyc, so a group may be only a fragment of its pathway.
The model names genes by KEGG entries, such as gva:HMPREF0424_1133. These are probably homologs, not this organism's own genes.

1. 6-Methylthiopurine 5'-Monophosphate Ribonucleotide:Diphosphate Phospho-D-Ribosyltransferase (rxn11766_c), EC 2.4.2.8
   6-Methylmercaptopurine + PRPP <-> 6-Methylthioinosine-5'-monophosphate + PPi + H+  (cytosol)
   Genes: gva:HMPREF0424_1133

2. 6-Thioinosine 5'-Monophosphate:Diphosphate Phospho-D-Ribosyltransferase (rxn11765_c), EC 2.4.2.8
   Mercaptopurine + PRPP <-> 6-Thioinosine 5'-monophosphate + PPi + H+  (cytosol)
   Genes: gva:HMPREF0424_1133

3. 6-thioinosine 5'-monophosphate:NAD+ oxidoreductase (rxn11768_c), EC 1.1.1.205
   H2O + NAD + 6-Thioinosine 5'-monophosphate <-> 6-Thioxanthine 5'-monophosphate + NADH + H+  (cytosol)
   Genes: bed:BTURN675_524 or gvh:HMPREF9231_0768 or gvg:HMPREF0421_20943

4. 6-Thioxanthine 5'-Monophosphate:L-Glutamine Amido-Ligase (Amp-Forming) (rxn11772_c), EC 6.3.5.2
   6-Thioxanthine 5'-monophosphate + H2O + ATP + L-Glutamine <-> 6-Thioguanosine monophosphate + PPi + AMP + L-Glutamate + 3 H+  (cytosol)
   Genes: gvh:HMPREF9231_0973

5. 6-Thioguanosine Monophosphate:Diphosphate Phospho-D-Ribosyltransferase (rxn11773_c), EC 2.4.2.8
   Thioguanine + PRPP <-> 6-Thioguanosine monophosphate + PPi + H+  (cytosol)
   Genes: gva:HMPREF0424_1133

6. 5'-deoxy-5-fluorocytidine aminohydrolase (rxn11749_c), EC 3.5.4.5
   5'-Deoxy-5-fluorocytidine + H2O + H+ <-> Doxifluridine + NH3  (cytosol)
   Genes: mcu:HMPREF0573_11778

7. 5-fluorouridine:phosphate alpha-D-ribosyltransferase (rxn11757_c), EC 2.4.2.3
   5-FU + Ribose 1-phosphate -> 5-Fluorouridine + Phosphate  (cytosol)
   Genes: atm:ANT_25940

Genes: gva:HMPREF0424_1133, gvh:HMPREF9231_0973, bed:BTURN675_524, gvh:HMPREF9231_0768, gvg:HMPREF0421_20943, mcu:HMPREF0573_11778, atm:ANT_25940